One subsystem of EMBL GEMs Knoellia flava TL1, a genome-scale metabolic model of Knoellia flava TL1: 9 reactions and 8 genes.
The model file names no subsystems; reactions are grouped by the subsystem or pathway that their identifiers have in BiGG, VMH, KEGG or MetaCyc, so a group may be only a fragment of its pathway.

reaction | equation | compartment | EC | gene rule | PMID
Beta-D-Glucose-6-phosphate NADP+ 1-oxoreductase | NADP+ + Beta D glucose 6 phosphate -> 6-phospho-D-glucono-1,5-lactone + H+ + NADPH | cytosol | 1.1.1.49 | WP_035946275.1 | -
Glucose 6-phosphate dehydrogenase | D-Glucose 6-phosphate + NADP+ <-> 6-phospho-D-glucono-1,5-lactone + H+ + NADPH | cytosol | 1.1.1.49 | WP_035946275.1 or WP_035949673.1 | -
6-phosphogluconolactonase | 6-phospho-D-glucono-1,5-lactone + H2O -> 6-Phospho-D-gluconate + H+ | cytosol | 3.1.1.31 | WP_052117386.1 | -
Phosphogluconate dehydrogenase | 6-Phospho-D-gluconate + NADP+ -> CO2 + NADPH + D-Ribulose 5-phosphate | cytosol | 1.1.1.44 | WP_035946393.1 | -
Ribulose 5-phosphate 3-epimerase | D-Ribulose 5-phosphate <-> D-Xylulose 5-phosphate | cytosol | 5.1.3.1 | WP_035950795.1 | -
Transketolase | Alpha-D-Ribose 5-phosphate + D-Xylulose 5-phosphate <-> Glyceraldehyde 3-phosphate + Sedoheptulose 7-phosphate | cytosol | 2.2.1.1 | WP_035949678.1 | -
Transaldolase | Glyceraldehyde 3-phosphate + Sedoheptulose 7-phosphate <-> D-Erythrose 4-phosphate + D-Fructose 6-phosphate | cytosol | 2.2.1.2 | WP_035949677.1 | -
Transketolase | D-Erythrose 4-phosphate + D-Xylulose 5-phosphate <-> D-Fructose 6-phosphate + Glyceraldehyde 3-phosphate | cytosol | 2.2.1.1 | WP_035949678.1 | -
Ribose-5-phosphate isomerase | Alpha-D-Ribose 5-phosphate <-> D-Ribulose 5-phosphate | cytosol | 5.3.1.6 | WP_035947196.1 | -

Genes: WP_035946275.1, WP_035949673.1, WP_035946393.1, WP_052117386.1, WP_035950795.1, WP_035947196.1, WP_035949677.1, WP_035949678.1

Subsystem: Pentose phosphate pathway